A KEGG organism pathway
Organism: Loktanella salsilacus (Prokaryotes > Bacteria > Alphaproteobacteria > Loktanella)
Projected from a reference pathway through KEGG orthologs, so not all of it need apply to this organism.

## Genes
- mutS (KBK07_15160): DNA mismatch repair protein MutS [K03555]
- mutL (KBK07_00150): DNA mismatch repair endonuclease MutL [K03572]
- KBK07_04730: UvrD-helicase domain-containing protein [K03657; EC 5.6.2.4]
- KBK07_10315: exodeoxyribonuclease VII large subunit [K03601; EC 3.1.11.6]
- KBK07_14800: exodeoxyribonuclease VII small subunit [K03602; EC 3.1.11.6]
- recJ (KBK07_04500): single-stranded-DNA-specific exonuclease RecJ [K07462; EC 3.1.-.-]
- ssb (KBK07_06670): single-stranded DNA-binding protein [K03111]
- dnaE (KBK07_02030): DNA polymerase III subunit alpha [K02337; EC 2.7.7.7]
- KBK07_00010: DNA polymerase III subunit beta [K02338; EC 2.7.7.7]
- KBK07_13795: DNA polymerase III subunit gamma/tau [K02343; EC 2.7.7.7]
- KBK07_14595: DNA polymerase III subunit delta [K02340; EC 2.7.7.7]
- KBK07_10060: DNA polymerase III subunit delta' [K02341; EC 2.7.7.7]
- KBK07_01335: 3'-5' exonuclease [K02342; EC 2.7.7.7]
- dnaQ (KBK07_15240): DNA polymerase III subunit epsilon [K02342; EC 2.7.7.7]
- KBK07_07345: DNA polymerase III subunit chi [K02339; EC 2.7.7.7]
- ligA (KBK07_08025): NAD-dependent DNA ligase LigA [K01972; EC 6.5.1.2]

Name of this pathway: Mismatch repair - Loktanella salsilacus
KEGG pathway lsal03430
Class: Genetic Information Processing > Replication and repair

DNA mismatch repair (MMR) is a highly conserved biological pathway that plays a key role in maintaining genomic stability. MMR corrects DNA mismatches generated during DNA replication, thereby preventing mutations from becoming permanent in dividing cells. MMR also suppresses homologous recombination and was recently shown to play a role in DNA damage signaling. Defects in MMR are associated with genome-wide instability, predisposition to certain types of cancer including HNPCC, resistance to certain chemotherapeutic agents, and abnormalities in meiosis and sterility in mammalian systems. The Escherichia coli MMR pathway has been extensively studied and is well characterized. In E. coli, the mismatch-activated MutS-MutL-ATP complex licenses MutH to incise the nearest unmethylated GATC sequence. UvrD and an exonuclease generate a gap. This gap is filled by pol III and DNA ligase. The GATC sites are then methylated by Dam. Several human MMR proteins have been identified based on their homology to E. coli MMR proteins. These include human homologs of MutS and MutL. Although E. coli MutS and MutL proteins are homodimers, human MutS and MutL homologs are heterodimers. The role of hemimethylated dGATC sites as a signal for strand discrimination is not conserved from E. coli to human. Human MMR is presumed to be nick-directed in vivo, and is thought to discriminate daughter and template strands using a strand-specific nick.
